# Cytoskeleton organisation > plastid movement > actin stability co-factor (PMIR)

Organism: Erigeron canadensis
Source: MapMan bin assignment (PLAZA 5.0)

Genes assigned to this bin (2):
- ECA240G2622
- ECA240G3437

Identifier: 20.5.5
Parent bin: Cytoskeleton organisation > plastid movement
